MapMan bin: Lipid metabolism > lipid degradation > fatty acid degradation > glyoxylate cycle > acetate-malate shunt
Species: Spirodela polyrhiza
Database: MapMan bin assignment (PLAZA 5.0)
Identifier: 5.7.3.6.6
Parent bin: Lipid metabolism > lipid degradation > fatty acid degradation > glyoxylate cycle
Child terms with annotated genes: Lipid metabolism > lipid degradation > fatty acid degradation > glyoxylate cycle > acetate-malate shunt > peroxisomal acetyl-CoA synthetase (ACN/BZU) (1)

Lipid metabolism > lipid degradation > fatty acid degradation > glyoxylate cycle > acetate-malate shunt > peroxisomal acetyl-CoA synthetase (ACN/BZU) (1):
Spipo3G0025800
